FoF1-type ATP synthase in Gimibacter soli 6D33

Genome GCF_028463845.1 (Alphaproteobacteria); 9 of 12 orthologous groups present.

- AtpA, FoF1-type ATP synthase, alpha subunit (COG0056; EC 7.1.2.2): PH603_RS15265 (WP_289503590.1, 510 aa)
- AtpD, FoF1-type ATP synthase, beta subunit (COG0055; EC 7.1.2.2): PH603_RS15255 (WP_289503586.1, 474 aa)
- AtpG, FoF1-type ATP synthase, gamma subunit (COG0224; EC 7.1.2.2): PH603_RS15260 (WP_289503588.1, 296 aa)
- AtpH, FoF1-type ATP synthase, delta subunit (COG0712; EC 7.1.2.2): PH603_RS15270 (WP_289503592.1, 186 aa)
- AtpC, FoF1-type ATP synthase, epsilon subunit (COG0355; EC 7.1.2.2): PH603_RS15250 (WP_289503584.1, 134 aa)
- AtpB, FoF1-type ATP synthase, membrane subunit a (COG0356; EC 7.1.2.2): PH603_RS07035 (WP_289505336.1, 249 aa)
- AtpF, FoF1-type ATP synthase, membrane subunit b or b' (COG0711; EC 7.1.2.2): PH603_RS07045 (WP_289505339.1, 207 aa), PH603_RS07050 (WP_289505340.1, 167 aa)
- AtpE, FoF1-type ATP synthase, membrane subunit c/Archaeal/vacuolar-type H+-ATPase, subunit K (COG0636; EC 7.1.2.2): PH603_RS07040 (WP_289505338.1, 74 aa)
- AtpZ, FoF1-type ATP synthase AtpZ/Atp1/AtpQ subunit, putative Ca2+/Mg2+ transporter (COG5336; EC 7.1.2.2): PH603_RS07030 (WP_289505335.1, 108 aa)
Not found in this genome: AtpI (COG3312), Atp1 (COG5756), AtpR (COG5757)
